C5-Branched dibasic acid metabolism - Xanthomonas medicagonis
KEGG pathway xmd00660
Organism: Xanthomonas medicagonis (Prokaryotes > Bacteria > other Gammaproteobacteria > Xanthomonas)
Derived from the reference map by orthology, which does not show that the pathway is active here.
Only part of this genome's gene assignments is listed here.
Class: Metabolism > Carbohydrate metabolism

[Isoleucine biosynthesis, pyruvate => 2-oxobutanoate (module M00535, partly present)]
1) Pyruvate => (R)-2-Methylmalate. Reaction R07399.
2) (R)-2-Methylmalate <=> 2-Methylmaleate. (R)-2-Methylmalate <=> 2-Methylmaleate + H2O (R03896, EC 4.2.1.35). Catalysed by 3-isopropylmalate/(R)-2-methylmalate dehydratase large subunit: leuC (AB3X07_04875); 3-isopropylmalate/(R)-2-methylmalate dehydratase small subunit: leuD (AB3X07_04865).
3) 2-Methylmaleate <=> D-erythro-3-Methylmalate. 2-Methylmaleate + H2O <=> D-erythro-3-Methylmalate (R03898, EC 4.2.1.35). Catalysed by 3-isopropylmalate/(R)-2-methylmalate dehydratase large subunit: leuC; 3-isopropylmalate/(R)-2-methylmalate dehydratase small subunit: leuD.
4) D-erythro-3-Methylmalate <=> 2-Oxobutanoate. 2-Oxobutanoate + CO2 + NADH + H+ <=> D-erythro-3-Methylmalate + NAD+ (R00994, EC 1.1.1.85). Catalysed by 3-isopropylmalate dehydrogenase: leuB (AB3X07_04860).

[Further reactions]
* Pyruvate => (S)-2-Acetolactate. (S)-2-Acetolactate + CO2 <=> 2 Pyruvate (R00226, EC 2.2.1.6). Catalysed by acetolactate synthase I/II/III large subunit: ilvG (AB3X07_04900); acetolactate synthase II small subunit: AB3X07_04895.
* Itaconate <=> Itaconyl-CoA. ATP + Itaconate + CoA <=> ADP + Orthophosphate + Itaconyl-CoA (R02404, EC 6.2.1.5). Catalysed by succinyl-CoA synthetase alpha subunit: sucD (AB3X07_06150); succinyl-CoA synthetase beta subunit: sucC (AB3X07_06145).
